# Pentose and glucuronate interconversions - Niabella insulamsoli
KEGG pathway nij00040
Organism: Niabella insulamsoli (Prokaryotes > Bacteria > Bacteroidota > Niabella)
Genes are placed on KEGG's reference pathway by orthology. The organism may not use every step.
Only part of this genome's gene assignments is listed here.
Class: Metabolism > Carbohydrate metabolism

[Reactions]
  D-Glucuronate <=> D-Fructuronate (R01482, EC 5.3.1.12). Catalysed by glucuronate isomerase: uxaC (ABDK00_003225).
  D-Galacturonate <=> D-Tagaturonate (R01983, EC 5.3.1.12). Catalysed by glucuronate isomerase: uxaC.
  D-Xylose <=> D-Xylulose (R01432, EC 5.3.1.5). Catalysed by xylose isomerase: xylA (ABDK00_008715).
  L-Arabinose <=> L-Ribulose (R01761, EC 5.3.1.4). Catalysed by L-arabinose isomerase: araA (ABDK00_015165).
